Tartrate degradation in Neomesorhizobium albiziae

Class: Carbohydrate acid metabolism. Proteins placed by automatic annotation (unreviewed entries).

Sub-pathway: 2-hydroxy-3-oxosuccinate from L-tartrate
Step 1 of 1: tartrate decarboxylase (EC 4.1.1.73); D-malate dehydrogenase (decarboxylating) (EC 1.1.1.83); tartrate dehydrogenase (EC 1.1.1.93). Genes: SAMN04488498_101588 (A0A1I3VMZ1)
  (2R,3R)-tartrate + H(+) = (R)-glycerate + CO2 [RHEA:13317]
  (R)-malate + NAD(+) = pyruvate + CO2 + NADH [RHEA:18365]
  (2R,3S)-tartrate + NAD(+) = 2-hydroxy-3-oxosuccinate + NADH + H(+) [RHEA:16457]
  (2R,3R)-tartrate + NAD(+) = 2-hydroxy-3-oxosuccinate + NADH + H(+) [RHEA:15209]
  tartrate + NAD(+) = 2-hydroxy-3-oxosuccinate + NADH + H(+) [RHEA:18853]
